A KEGG organism pathway
Organism: Capra hircus (goat) (Eukaryotes > Animals > Mammals > Artiodactyla)
The steps and any description are KEGG's general ones. This genome's genes are matched to them by orthology.

## Interactions and regulation (reference wiring, genes placed by orthology)
- Key: -> activation, -| inhibition, => induced expression, =| repressed expression, --- binding, -+- dissociation, ..> indirect effect, -/- lost interaction, ... state change.
- TNFRSF1A -> FADD
- FADD -> CASP8
- CASP8 -> CASP7
- BID group (BID, BCL2L11, PMAIP1, BBC3, 108633288 [PMAIP1]) -| BCL2/BCL2L1/102183607 [BCL2L1]
- BCL2/BCL2L1/102183607 [BCL2L1] -| BAX; BAK1
- DIABLO -| BIRC2 group (BIRC2, BIRC3, XIAP, BIRC5)
- BIRC2 group -| CASP9; CASP7; CASP3
- CASP9 -> CASP7; CASP3
- HTRA2 -| BIRC2 group
- SEPTIN4 -| BIRC2 group
- 102173997 [CYC]/106501717 [CYC] -> APAF1
- APAF1 -> CASP9
- MAPK8/MAPK9/MAPK10 -> APAF1 (indirect effect)
- BIRC7 -| CASP7
- NGFR -> FADD
- BCL2L1/102183607 [BCL2L1] -| BAK1

## Genes
- APAF1 (102188830): apoptotic protease-activating factor 1 [K02084]
- BAX (100846984): apoptosis regulator BAX isoform X3 [K02159]
- BCL2 (100861254): apoptosis regulator Bcl-2 [K02161]
- CASP3 (102177031): caspase-3 [K02187; EC 3.4.22.56]
- FADD (102170760): FAS-associated death domain protein [K02373]
- BOK (108633812): Bcl-2-related ovarian killer protein [K02561]
- NGFR (102190168): tumor necrosis factor receptor superfamily member 16 [K02583]
- TNFRSF1A (102190310): tumor necrosis factor receptor superfamily member 1A [K03158]
- CASP7 (100861343): caspase-7 [K04397; EC 3.4.22.60]
- CASP8 (102169919): caspase-8 isoform X1 [K04398; EC 3.4.22.61]
- CASP9 (102174681): caspase-9 [K04399; EC 3.4.22.62]
- MAPK8 (100861087): mitogen-activated protein kinase 8 isoform X1 [K04440; EC 2.7.11.24]
- MAPK9 (102170408): mitogen-activated protein kinase 9 isoform X1 [K04440; EC 2.7.11.24]
- MAPK10 (102182774): mitogen-activated protein kinase 10 isoform X1 [K04440; EC 2.7.11.24]
- BCL2L1 (102180684): bcl-2-like protein 1 [K04570]
- 102183607: bcl-2-like protein 1 [K04570]
- XIAP (102170035): E3 ubiquitin-protein ligase XIAP [K04725; EC 2.3.2.27]
- BID (102176106): BH3-interacting domain death agonist [K04726]
- BECN2 (102187882): beclin-2 [K08334]
- BECN1 (102190728): beclin-1 [K08334]
- HTRA2 (102181963): serine protease HTRA2, mitochondrial [K08669; EC 3.4.21.108]
- BIRC5 (102180077): baculoviral IAP repeat-containing protein 5 [K08731]
- 102173997: cytochrome c [K08738]
- 106501717: cytochrome c [K08738]
- PMAIP1 (102175063): phorbol-12-myristate-13-acetate-induced protein 1 [K10131]
- 108633288: phorbol-12-myristate-13-acetate-induced protein 1 [K10131]
- BBC3 (102171367): bcl-2-binding component 3 isoform X1 [K10132]
- DIABLO (102178560): diablo homolog, mitochondrial isoform X1 [K10522]
- BIRC6 (102189592): baculoviral IAP repeat-containing protein 6 isoform X1 [K10586; EC 2.3.2.23]
- BAK1 (102170562): bcl-2 homologous antagonist/killer [K14021]
- BIRC2 (102173485): baculoviral IAP repeat-containing protein 2 isoform X1 [K16060]
- BIRC3 (102173952): baculoviral IAP repeat-containing protein 3 [K16060]
- BIRC7 (102169582): baculoviral IAP repeat-containing protein 7 [K16061]
- BCL2L11 (102171716): bcl-2-like protein 11 isoform X1 [K16341]
- SEPTIN4 (102186627): septin-4 isoform X4 [K16943]

The pathway described above: Apoptosis - multiple species - Capra hircus (goat)
KEGG pathway chx04215
Class: Cellular Processes > Cell growth and death

Apoptosis is an evolutionarily conserved process used by multicellular organisms to developmentally regulate cell number or to eliminate cells that are potentially detrimental to the organism. The major players are caspases, caspase inhibitors, members of the Bcl-2 family of pro- and anti-apoptotic proteins and adaptors of the Ced-4/APAF-1 type. Mammals, by comparison with Caenorhabditis and Drosophila, exhibit highly complex extrinsic and intrinsic pathways for apoptosis induction. However, recent analyses of whole genome sequences from cnidarians (e.g. Hydra) suggest that the caspase and Bcl-2 families were already highly complex in cnidarians and that Caenorhabditis and Drosophila lost many of the genes involved in apoptosis.
